A KEGG organism pathway
Organism: Geodermatophilus obscurus (Prokaryotes > Bacteria > Actinomycetota > Geodermatophilus)
Derived from the reference map by orthology, which does not show that the pathway is active here.

## Reaction sequence 1 (genes listed for only part of it)
1. D-Glucose 1-phosphate => UDP-glucose. UTP + D-Glucose 1-phosphate <=> Diphosphate + UDP-glucose (R00289, EC 2.7.7.9). Catalysed by UTP--glucose-1-phosphate uridylyltransferase: Gobs_0884.
2. UDP-glucose => Amylose. UDP-glucose + Amylose <=> UDP + Amylose (R00292, EC 2.4.1.11). Catalysed by glycogen synthase: Gobs_1019.
3. From the substrate of step 1: D-Glucose 1-phosphate => ADP-glucose. ATP + D-Glucose 1-phosphate <=> Diphosphate + ADP-glucose (R00948, EC 2.7.7.27). Catalysed by glucose-1-phosphate adenylyltransferase: Gobs_1120, Gobs_5004.
4. ADP-glucose => Amylose. Reaction R02421. No gene is listed for this step.
5. Amylose <=> Starch (R02110, EC 2.4.1.18). Catalysed by 1,4-alpha-glucan branching enzyme: Gobs_4103.

## Reaction sequence 2 (genes listed for only part of it)
1. D-Glucose 1-phosphate => ADP-glucose. Reaction R00948 (Gobs_1120, Gobs_5004), as in step 3 of reaction sequence 1.
2. ADP-glucose => Amylose. Reaction R02421. No gene is listed for this step.
3. Amylose => Starch. Reaction R02110 (Gobs_4103), as in step 5 of reaction sequence 1.
4. Starch => Maltodextrin. Starch + n H2O <=> (n+1) Maltodextrin (R11261, EC 3.2.1.68). Catalysed by isoamylase: Gobs_1958, Gobs_4097.
5. Maltodextrin <=> 1-alpha-D-[(1->4)-alpha-D-Glucosyl](n-1)-alpha-D-glucopyranoside (R01824, EC 5.4.99.15). Catalysed by (1->4)-alpha-D-glucan 1-alpha-D-glucosylmutase: Gobs_1957.
6. 1-alpha-D-[(1->4)-alpha-D-Glucosyl](n-1)-alpha-D-glucopyranoside => alpha,alpha-Trehalose. 1-alpha-D-[(1->4)-alpha-D-Glucosyl](n-1)-alpha-D-glucopyranoside + H2O <=> alpha,alpha-Trehalose + Maltodextrin (R11256, EC 3.2.1.141). Catalysed by maltooligosyltrehalose trehalohydrolase: Gobs_1207, Gobs_1952.

## Reaction sequence 3
1. Starch => D-Glucose 1-phosphate. Starch + Orthophosphate <=> Amylose + D-Glucose 1-phosphate (R02111, EC 2.4.1.1). Catalysed by glycogen phosphorylase: Gobs_4099; 4-alpha-glucanotransferase: Gobs_3093.
2. D-Glucose 1-phosphate <=> D-Glucose 6-phosphate (R08639, EC 5.4.2.2). Catalysed by phosphoglucomutase: Gobs_5043.

## Further reactions
- D-Glucose 1-phosphate => CDP-glucose. CTP + D-Glucose 1-phosphate <=> Diphosphate + CDP-glucose (R00956, EC 2.7.7.33). Catalysed by glucose-1-phosphate cytidylyltransferase: Gobs_0369.
- D-Glucose => D-Glucose 6-phosphate. ATP + D-Glucose <=> ADP + D-Glucose 6-phosphate (R00299, EC 2.7.1.2). Catalysed by glucokinase: Gobs_3326.
- D-Glucose 6-phosphate <=> D-Fructose 6-phosphate (R00771, EC 5.3.1.9). Catalysed by glucose-6-phosphate isomerase: Gobs_2056, Gobs_2191.
- UDP-glucose + D-Glucose 6-phosphate => alpha,alpha'-Trehalose 6-phosphate. UDP-glucose + alpha-D-Glucose 6-phosphate <=> UDP + alpha,alpha'-Trehalose 6-phosphate (R02737, EC 2.4.1.15). Catalysed by trehalose 6-phosphate synthase: Gobs_5012.
- alpha,alpha'-Trehalose 6-phosphate => alpha,alpha-Trehalose. alpha,alpha'-Trehalose 6-phosphate + H2O <=> alpha,alpha-Trehalose + Orthophosphate (R02778, EC 3.1.3.12). Catalysed by trehalose 6-phosphate phosphatase: Gobs_5011.
- D-Glucose 1-phosphate + ADP-glucose => alpha-Maltose 1-phosphate. ADP-glucose + D-Glucose 1-phosphate <=> ADP + alpha-Maltose 1-phosphate (R11530, EC 2.4.1.342). Catalysed by alpha-maltose-1-phosphate synthase: Gobs_1119.
- alpha-Maltose 1-phosphate => Amylose. alpha-Maltose 1-phosphate + Amylose(n) <=> Orthophosphate + Amylose(n+2) (R09994, EC 2.4.99.16). Catalysed by starch synthase (maltosyl-transferring): Gobs_4100.
- Cellulose => Cellodextrin. Cellulose + H2O <=> Cellulose + Cellodextrin (R11307, EC 3.2.1.4). Catalysed by endoglucanase: Gobs_0234.
- Cellodextrin <=> Cellobiose (R11308, EC 3.2.1.4). Catalysed by endoglucanase: Gobs_0234.
- Starch <=> Dextrin + Maltose (R02112, EC 3.2.1.1, 3.2.1.2). Catalysed by beta-amylase: Gobs_2633; maltose alpha-D-glucosyltransferase / alpha-amylase: Gobs_4101.
- Maltose => D-Glucose. Maltose + H2O <=> 2 D-Glucose (R00028, EC 3.2.1.20). Catalysed by alpha-glucosidase: Gobs_1532, Gobs_1794, Gobs_2302.
- Maltose <=> alpha,alpha-Trehalose (R01557, EC 5.4.99.16). Catalysed by maltose alpha-D-glucosyltransferase / alpha-amylase: Gobs_4101.
- Maltose => D-Glucose + Amylose. Amylose + n D-Glucose <=> n Maltose (R05196, EC 2.4.1.25). Catalysed by 4-alpha-glucanotransferase: Gobs_3093.
- Maltose => alpha-Maltose 1-phosphate. ATP + Maltose <=> ADP + alpha-Maltose 1-phosphate (R09945, EC 2.7.1.175). Catalysed by maltokinase: Gobs_4102.
- Dextrin => D-Glucose. Dextrin + H2O <=> D-Glucose + Dextrin (R01791, EC 3.2.1.10). Catalysed by oligo-1,6-glucosidase: Gobs_4886.
- Maltodextrin => Maltose. Maltodextrin + H2O <=> Maltose (R11262, EC 3.2.1.1, 3.2.1.2). Catalysed by beta-amylase: Gobs_2633; maltose alpha-D-glucosyltransferase / alpha-amylase: Gobs_4101.
- Sucrose => D-Glucose + D-Fructose. Sucrose + H2O <=> D-Fructose + D-Glucose (R00801, EC 3.2.1.10, 3.2.1.20). Catalysed by oligo-1,6-glucosidase: Gobs_4886; alpha-glucosidase: Gobs_1532, Gobs_1794, Gobs_2302.
- D-Fructose => D-Fructose 6-phosphate. ATP + D-Fructose <=> ADP + D-Fructose 6-phosphate (R00760, EC 2.7.1.4). Catalysed by fructokinase: Gobs_3928.
- Sucrose => D-Fructose + Amylose. Sucrose + Amylose <=> D-Fructose + Amylose (R01823, EC 2.4.1.4). Catalysed by amylosucrase: Gobs_3860.
- Isomaltose => D-Glucose. Isomaltose + H2O <=> alpha-D-Glucose + D-Glucose (R01718, EC 3.2.1.10). Catalysed by oligo-1,6-glucosidase: Gobs_4886.

This pathway is Starch and sucrose metabolism - Geodermatophilus obscurus.
KEGG pathway gob00500
Class: Metabolism > Carbohydrate metabolism

## Modules complete in this genome
- Glycogen biosynthesis, glucose-1P => glycogen/starch (M00854)
